Menaquinone biosynthesis in Heyndrickxia oleronia

Class: Quinol/quinone metabolism. Proteins placed by automatic annotation (unreviewed entries).

Sub-pathway: menaquinol from 1,4-dihydroxy-2-naphthoate
Step 1 of 2: 1,4-dihydroxy-2-naphthoate polyprenyltransferase (EC 2.5.1.74). Genes: menA (BWZ43_03825, A0A8E2IAI5)
  an all-trans-polyprenyl diphosphate + 1,4-dihydroxy-2-naphthoate + H(+) = a 2-demethylmenaquinol + CO2 + diphosphate [RHEA:26478]
Step 2 of 2: demethylmenaquinone methyltransferase (EC 2.1.1.163). Genes: menG (BWZ43_19935, A0A8E2LCX8)
  a 2-demethylmenaquinol + S-adenosyl-L-methionine = a menaquinol + S-adenosyl-L-homocysteine + H(+) [RHEA:42640]

Not placed at a step:
Member: o-succinylbenzoate synthase (EC 4.2.1.113). Genes: menC (BWZ43_03855, A0A8E2IEP5)
  (1R,6R)-6-hydroxy-2-succinyl-cyclohexa-2,4-diene-1-carboxylate = 2-succinylbenzoate + H2O [RHEA:10196]
Member: o-succinylbenzoate--CoA ligase (EC 6.2.1.26). Genes: menE (BWZ43_03850, A0A8E2LH20)
  2-succinylbenzoate + ATP + CoA = 2-succinylbenzoyl-CoA + AMP + diphosphate [RHEA:17009]
Member: 2-succinyl-5-enolpyruvyl-6-hydroxy-3-cyclohexene-1-carboxylic-acid synthase (EC 2.2.1.9). Genes: menD (BWZ43_03835, A0A8E2IGV9)
  isochorismate + 2-oxoglutarate + H(+) = 5-enolpyruvoyl-6-hydroxy-2-succinyl-cyclohex-3-ene-1-carboxylate + CO2 [RHEA:25593]
Member: 2-succinyl-6-hydroxy-2,4-cyclohexadiene-1-carboxylate synthase (EC 4.2.99.20). Genes: menH (BWZ43_03840, A0A8E2IAR7)
  5-enolpyruvoyl-6-hydroxy-2-succinyl-cyclohex-3-ene-1-carboxylate = (1R,6R)-6-hydroxy-2-succinyl-cyclohexa-2,4-diene-1-carboxylate + pyruvate [RHEA:25597]
Member: 1,4-dihydroxy-2-naphthoyl-CoA synthase (EC 4.1.3.36). Genes: menB (BWZ43_03845, A0A8E2IBX7)
  2-succinylbenzoyl-CoA + H(+) = 1,4-dihydroxy-2-naphthoyl-CoA + H2O [RHEA:26562]
